Organism: Massilia eburnea. Proteins placed by automatic annotation (unreviewed entries).

Sub-pathway: 7,8-diaminononanoate from 8-amino-7-oxononanoate (SAM route)
Step 1 of 1: adenosylmethionine--8-amino-7-oxononanoate transaminase (EC 2.6.1.62). Genes: bioA (GM658_20285, A0A6L6QLD1)
  (8S)-8-amino-7-oxononanoate + S-adenosyl-L-methionine = S-adenosyl-4-methylsulfanyl-2-oxobutanoate + (7R,8S)-7,8-diammoniononanoate [RHEA:16861]

Sub-pathway: biotin from 7,8-diaminononanoate
Step 1 of 2: dethiobiotin synthase (EC 6.3.3.3). Genes: bioD (GM658_20295, A0A6L6QKP3)
  (7R,8S)-7,8-diammoniononanoate + CO2 + ATP = (4R,5S)-dethiobiotin + ADP + phosphate + 3 H(+) [RHEA:15805]
Step 2 of 2: biotin synthase (EC 2.8.1.6). Genes: bioB (GM658_20300, A0A6L6QN08)
  (4R,5S)-dethiobiotin + (sulfur carrier)-SH + 2 reduced [2Fe-2S]-[ferredoxin] + 2 S-adenosyl-L-methionine = (sulfur carrier)-H + biotin + 2 5'-deoxyadenosine + 2 L-methionine + 2 oxidized [2Fe-2S]-[ferredoxin] [RHEA:22060]

Not placed at a step:
Member: malonyl-[acyl-carrier protein] O-methyltransferase (EC 2.1.1.197). Genes: bioC (GM658_18015, A0A6L6QKP9)
  malonyl-[ACP] + S-adenosyl-L-methionine = malonyl-[ACP] methyl ester + S-adenosyl-L-homocysteine [RHEA:17105]
Member: 8-amino-7-oxononanoate synthase (EC 2.3.1.47). Genes: bioF (GM658_20290, A0A6L6QLA1)
  6-carboxyhexanoyl-[ACP] + L-alanine + H(+) = (8S)-8-amino-7-oxononanoate + holo-[ACP] + CO2 [RHEA:42288]

Pathway: biotin biosynthesis (cofactor biosynthesis) in Massilia eburnea.
